EMBL GEMs Nocardiopsis sinuspersici UTMC102: Nucleotides and nucleic acids
Organism: Nocardiopsis sinuspersici UTMC102
5 reactions and 1 gene.
The model file names no subsystems; reactions are grouped by the subsystem or pathway that their identifiers have in BiGG, VMH, KEGG or MetaCyc, so a group may be only a fragment of its pathway.

- H2O + 3'-AMP => Adenosine + Phosphate in the cytosol. 3  nucleotidase  3  AMP (EC 3.1.3.6), encoded by WP_077690271.1.
- H2O + 3'-UMP => Phosphate + Uridine in the cytosol. 3  nucleotidase  3  UMP (EC 3.1.3.6), encoded by WP_077690271.1.
- H2O + 3'-cmp => Cytidine + Phosphate in the cytosol. 3  nucleotidase  3  cMP (EC 3.1.3.6), encoded by WP_077690271.1.
- H2O + 3'-GMP => Guanosine + Phosphate in the cytosol. 3  nucleotidase  guanosine 3  phosphate (EC 3.1.3.6), encoded by WP_077690271.1.
- ATP + Deoxycytidine => ADP + DCMP + H+ in the cytosol. Deoxycytidine kinase (EC 2.7.1.145, 2.7.1.213, 2.7.1.74), no gene assigned.